Metabolism of xenobiotics by cytochrome P450 in unclassified Prevotellaceae (metagenomic species pangenome msp_1834)
Subsystem of Gut microbiome atlas model msp_1834, a genome-scale metabolic model of unclassified Prevotellaceae (metagenomic species pangenome msp_1834). It holds 19 reactions.
The model file names no subsystems; reactions are grouped by the subsystem or pathway that their identifiers have in BiGG, VMH, KEGG or MetaCyc, so a group may be only a fragment of its pathway.

1. 1,2-Dihydronaphthalene-1,2-diol dehydrogenase, EC 1.3.1.20
   NADP + 1,2-Dihydronaphthalene-1,2-diol → NADPH + H+ + 1,2-Naphthalenediol  (cytosol)

2. 2,2-Dichloroacetaldehyde:glutathione R-transferase, EC 2.5.1.18
   S-(2,2-Dichloro-1-hydroxy)ethyl glutathione → GSH + 2,2-Dichloroacetaldehyde  (cytosol)

3. RX:glutathione R-transferase, EC 2.5.1.18
   GSH + (1R,2S)-Naphthalene epoxide → (1R)-Hydroxy-(2R)-glutathionyl-1,2-dihydronaphthalene  (cytosol)

4. RX:glutathione R-transferase, EC 2.5.1.18
   GSH + (1S,2R)-Naphthalene epoxide → (1R)-Glutathionyl-(2R)-hydroxy-1,2-dihydronaphthalene  (cytosol)

5. RX:glutathione R-transferase, EC 2.5.1.18
   GSH + (1S,2R)-Naphthalene epoxide → (1S)-Hydroxy-(2S)-glutathionyl-1,2-dihydronaphthalene  (cytosol)

6. 1-Nitronaphthalene-7,8-oxide:glutathione R-transferase, EC 2.5.1.18
   GSH + 1-Nitronaphthalene-7,8-oxide → 1-Nitro-7-hydroxy-8-glutathionyl-7,8-dihydronaphthalene  (cytosol)

7. 1-Nitronaphthalene-7,8-oxide:glutathione R-transferase, EC 2.5.1.18
   GSH + 1-Nitronaphthalene-7,8-oxide → 1-Nitro-7-glutathionyl-8-hydroxy-7,8-dihydronaphthalene  (cytosol)

8. 1-Nitronaphthalene-5,6-oxide:glutathione R-transferase, EC 2.5.1.18
   GSH + 1-Nitronaphthalene-5,6-oxide → 1-Nitro-5-hydroxy-6-glutathionyl-5,6-dihydronaphthalene  (cytosol)

9. 1-Nitronaphthalene-5,6-oxide:glutathione R-transferase, EC 2.5.1.18
   GSH + 1-Nitronaphthalene-5,6-oxide → 1-Nitro-5-glutathionyl-6-hydroxy-5,6-dihydronaphthalene  (cytosol)

10. Bromobenzene-3,4-oxide:glutathione R-transferase, EC 2.5.1.18
   GSH + Bromobenzene-3,4-oxide ⇌ 3,4-Dihydro-3-hydroxy-4-S-glutathionyl bromobenzene  (cytosol)

11. Bromobenzene-2,3-oxide:glutathione R-transferase, EC 2.5.1.18
   GSH + Bromobenzene-2,3-oxide ⇌ 2,3-Dihydro-2-S-glutathionyl-3-hydroxy bromobenzene  (cytosol)

12. Benzo[a]pyrene-4,5-oxide:glutathione R-transferase, EC 2.5.1.18
   GSH + Benzo[a]pyrene-4,5-oxide → 4,5-Dihydro-4-hydroxy-5-S-glutathionyl-benzo[a]pyrene  (cytosol)

13. Benzo[a]pyrene-7,8-diol:glutathione R-transferase, EC 2.5.1.18
   GSH + Benzo[a]pyrene-7,8-diol ⇌ H2O + 7,8-Dihydro-7-hydroxy-8-S-glutathionyl-benzo[a]pyrene  (cytosol)

14. 1,1-Dichloroethylene epoxide:glutathione R-transferase, EC 2.5.1.18
   GSH + 2,2-Dichlorooxirane ⇌ H+ + Cl- + 2-(S-Glutathionyl)acetyl chloride  (cytosol)

15. Chloroacetyl chloride:glutathione R-transferase, EC 2.5.1.18
   GSH + Chloroacetyl chloride ⇌ H+ + Cl- + S-(2-Chloroacetyl)glutathione  (cytosol)

16. Trichloroethene:glutathione R-transferase, EC 2.5.1.18
   GSH + TCE ⇌ H+ + Cl- + DCVG  (cytosol)

17. 2-(S-Glutathionyl)acetyl chloride:glutathione R-transferase, EC 2.5.1.18
   GSH + 2-(S-Glutathionyl)acetyl chloride ⇌ H+ + Cl- + 2-(S-Glutathionyl)acetyl glutathione  (cytosol)

18. 1,2-Dibromoethane:glutathione R-transferase, EC 2.5.1.18
   GSH + 1,2-Dibromoethane ⇌ H+ + 2 HBr + Glutathione episulfonium ion  (cytosol)

19. 2-Bromoacetaldehyde:glutathione R-transferase, EC 2.5.1.18
   GSH + 2-Bromoacetaldehyde ⇌ H+ + HBr + S-(Formylmethyl)glutathione  (cytosol)